# C5-Branched dibasic acid metabolism - Burkholderia thailandensis E254
KEGG pathway bthe00660
Organism: Burkholderia thailandensis E254 (Prokaryotes > Bacteria > Betaproteobacteria > Burkholderia)
Genes are placed on KEGG's reference pathway by orthology. The organism may not use every step.
Class: Metabolism > Carbohydrate metabolism

[Isoleucine biosynthesis, pyruvate => 2-oxobutanoate (module M00535, partly present)]
1. Pyruvate => (R)-2-Methylmalate. Reaction R07399. No gene is listed for this step.
2. (R)-2-Methylmalate <=> 2-Methylmaleate. (R)-2-Methylmalate <=> 2-Methylmaleate + H2O (R03896, EC 4.2.1.35). Catalysed by 3-isopropylmalate/(R)-2-methylmalate dehydratase large subunit: leuC (BTN_5450); 3-isopropylmalate/(R)-2-methylmalate dehydratase small subunit: leuD (BTN_5452).
3. 2-Methylmaleate <=> D-erythro-3-Methylmalate. 2-Methylmaleate + H2O <=> D-erythro-3-Methylmalate (R03898, EC 4.2.1.35). Catalysed by 3-isopropylmalate/(R)-2-methylmalate dehydratase large subunit: leuC; 3-isopropylmalate/(R)-2-methylmalate dehydratase small subunit: leuD.
4. D-erythro-3-Methylmalate <=> 2-Oxobutanoate. 2-Oxobutanoate + CO2 + NADH + H+ <=> D-erythro-3-Methylmalate + NAD+ (R00994, EC 1.1.1.85). Catalysed by 3-isopropylmalate dehydrogenase: leuB (BTN_5453).

[Further reactions]
- Pyruvate => (S)-2-Acetolactate. (S)-2-Acetolactate + CO2 <=> 2 Pyruvate (R00226, EC 2.2.1.6). Catalysed by acetolactate synthase I/II/III large subunit: ilvB (BTN_2057), BTN_3429, BTN_4397, BTN_5277, BTN_935; acetolactate synthase I/III small subunit: ilvN (BTN_2058).
- Itaconate <=> Itaconyl-CoA. ATP + Itaconate + CoA <=> ADP + Orthophosphate + Itaconyl-CoA (R02404, EC 6.2.1.5). Catalysed by succinyl-CoA synthetase alpha subunit: sucD (BTN_1655); succinyl-CoA synthetase beta subunit: sucC (BTN_1654).

[Other genes on the map]
- BTN_5348: demethylmenaquinone methyltransferase family protein
